# WISP1
Organism: Gallus gallus

Receptors in cell-cell communication lists:
ITGA5: listed by ConnectomeDB2025; inferred from the human pair; PMID 29330021
ITGB1 (Integrin beta-1): listed by ConnectomeDB2025; inferred from the human pair; PMID 29330021